Pathway: O-Antigen repeat unit biosynthesis - Niveibacterium microcysteis
KEGG pathway niv00542
Organism: Niveibacterium microcysteis (Prokaryotes > Bacteria > Betaproteobacteria > Niveibacterium)
Derived from the reference map by orthology, which does not show that the pathway is active here.
Class: Metabolism > Glycan biosynthesis and metabolism

O-antigen is a repetitive glycan polymer synthesized as the most variable part in the lipopolysaccharide (LPS) biosynthesis (map00541). Structural diversity of O-antigen repeat units results from genetic diversity as summarized here for completely sequenced Escherichia coli genomes, many of which are for pathogenic strains.

Genes
- JY500_04765: undecaprenyl/decaprenyl-phosphate alpha-N-acetylglucosaminyl 1-phosphate transferase [K02851; EC 2.7.8.33, 2.7.8.35]
